7,8-dihydroneopterin triphosphate biosynthesis in Isobaculum melis

Class: Cofactor biosynthesis. Proteins placed by automatic annotation (unreviewed entries).

Sub-pathway: 7,8-dihydroneopterin triphosphate from GTP
Step 1 of 1: GTP cyclohydrolase I (EC 3.5.4.16). Genes: folE (SAMN04488559_102316, A0A1H9QXN2)
  GTP + H2O = 7,8-dihydroneopterin 3'-triphosphate + formate + H(+) [RHEA:17473]
